Organism: Antarcticimicrobium luteum. Proteins placed by automatic annotation (unreviewed entries).

Other members. Genes: E1832_06255 (A0A4R5VE10)

Pathway: UDP-alpha-D-xylose biosynthesis (nucleotide-sugar biosynthesis) in Antarcticimicrobium luteum.
